# Cell wall organisation > cell wall proteins > hydroxyproline-rich glycoprotein activities > arabinogalactan-protein activities

Organism: Lupinus albus
Source: MapMan bin assignment (PLAZA 5.0)

Cell wall organisation > cell wall proteins > hydroxyproline-rich glycoprotein activities > arabinogalactan-protein activities > classical arabinogalactan protein (11):
Lalb_Chr14g0374691 Lalb_Chr09g0326061 Lalb_Chr22g0350231 Lalb_Chr23g0270341 Lalb_Chr09g0326861 Lalb_Chr05g0216511 Lalb_Chr16g0382771 Lalb_Chr05g0217621 Lalb_Chr06g0163321 Lalb_Chr03g0027321 Lalb_Chr02g0143101

Cell wall organisation > cell wall proteins > hydroxyproline-rich glycoprotein activities > arabinogalactan-protein activities > lysine-rich arabinogalactan protein (3):
- Lalb_Chr05g0213471
- Lalb_Chr16g0378731
- Lalb_Chr05g0226071

Cell wall organisation > cell wall proteins > hydroxyproline-rich glycoprotein activities > arabinogalactan-protein activities > Fasciclin-type arabinogalactan protein (FLA) (34):
- Lalb_Chr14g0362211
- Lalb_Chr13g0295351
- Lalb_Chr10g0107641
- Lalb_Chr24g0403301
- Lalb_Chr13g0295341
- Lalb_Chr04g0247161
- Lalb_Chr19g0136121
- Lalb_Chr01g0017761
- Lalb_Chr01g0021311
- Lalb_Chr03g0027251
- Lalb_Chr24g0392781
- Lalb_Chr20g0112791
- Lalb_Chr07g0186231
- Lalb_Chr17g0349301
- Lalb_Chr03g0027221
- Lalb_Chr01g0018921
- Lalb_Chr08g0243621
- Lalb_Chr15g0083661
- Lalb_Chr17g0349251
- Lalb_Chr03g0028551
- Lalb_Chr25g0287881
- Lalb_Chr24g0394551
- Lalb_Chr14g0367231
- Lalb_Chr15g0082121
- Lalb_Chr03g0027231
- Lalb_Chr14g0376151
- Lalb_Chr23g0269051
- Lalb_Chr24g0400001
- Lalb_Chr24g0394521
- Lalb_Chr24g0393611
- Lalb_Chr21g0308511
- Lalb_Chr20g0114361
- Lalb_Chr17g0338701
- Lalb_Chr19g0127241

Cell wall organisation > cell wall proteins > hydroxyproline-rich glycoprotein activities > arabinogalactan-protein activities > Xylogen-type arabinogalactan protein (XYP/XYLP) (17):
Lalb_Chr07g0186701, Lalb_Chr10g0097701, Lalb_Chr01g0017021, Lalb_Chr09g0335101, Lalb_Chr01g0009351, Lalb_Chr16g0376501, Lalb_Chr09g0320021, Lalb_Chr25g0286711, Lalb_Chr05g0227921, Lalb_Chr13g0294921, Lalb_Chr18g0060591, Lalb_Chr12g0205391, Lalb_Chr20g0123091, Lalb_Chr11g0075961, Lalb_Chr22g0353021, Lalb_Chr03g0031991, Lalb_Chr17g0340121

Cell wall organisation > cell wall proteins > hydroxyproline-rich glycoprotein activities > arabinogalactan-protein activities > arabinogalactan protein glycosylation (11):
Lalb_Chr09g0320721, Lalb_Chr11g0071551, Lalb_Chr05g0217481, Lalb_Chr11g0066511, Lalb_Chr13g0294061, Lalb_Chr14g0361851, Lalb_Chr09g0326731, Lalb_Chr08g0236051, Lalb_Chr07g0181841, Lalb_Chr07g0182411, Lalb_Chr07g0187471

Identifier: 21.4.1.1
Parent bin: Cell wall organisation > cell wall proteins > hydroxyproline-rich glycoprotein activities
Child terms with annotated genes: Cell wall organisation > cell wall proteins > hydroxyproline-rich glycoprotein activities > arabinogalactan-protein activities > classical arabinogalactan protein (11); Cell wall organisation > cell wall proteins > hydroxyproline-rich glycoprotein activities > arabinogalactan-protein activities > lysine-rich arabinogalactan protein (3); Cell wall organisation > cell wall proteins > hydroxyproline-rich glycoprotein activities > arabinogalactan-protein activities > Fasciclin-type arabinogalactan protein (FLA) (34); Cell wall organisation > cell wall proteins > hydroxyproline-rich glycoprotein activities > arabinogalactan-protein activities > Xylogen-type arabinogalactan protein (XYP/XYLP) (17); Cell wall organisation > cell wall proteins > hydroxyproline-rich glycoprotein activities > arabinogalactan-protein activities > arabinogalactan protein glycosylation (11)
